Molybdopterin biosynthesis in Trichoderma simmonsii

Class: Cofactor biosynthesis. Proteins placed by automatic annotation (unreviewed entries).

Member: molybdopterin synthase (EC 2.8.1.12). Genes: cnxH (H0G86_011297, A0A8G0PKX2)
  2 [molybdopterin-synthase sulfur-carrier protein]-C-terminal-Gly-aminoethanethioate + cyclic pyranopterin phosphate + H2O = molybdopterin + 2 [molybdopterin-synthase sulfur-carrier protein]-C-terminal Gly-Gly + 2 H(+) [RHEA:26333]
Member: molybdopterin molybdotransferase (EC 2.10.1.1); molybdopterin adenylyltransferase (EC 2.7.7.75). Genes: H0G86_001336 (A0A8G0P940)
  adenylyl-molybdopterin + molybdate = Mo-molybdopterin + AMP + H(+) [RHEA:35047]
  molybdopterin + ATP + H(+) = adenylyl-molybdopterin + diphosphate [RHEA:31331]
Member: molybdopterin-synthase adenylyltransferase (EC 2.7.7.80); molybdopterin synthase sulfurtransferase (EC 2.8.1.11). Genes: uba4 (H0G86_009180, A0A8G0LH11)
  [molybdopterin-synthase sulfur-carrier protein]-C-terminal Gly-Gly + ATP + H(+) = [molybdopterin-synthase sulfur-carrier protein]-C-terminal Gly-Gly-AMP + diphosphate [RHEA:43616]
  [molybdopterin-synthase sulfur-carrier protein]-C-terminal Gly-Gly-AMP + S-sulfanyl-L-cysteinyl-[cysteine desulfurase] + AH2 = [molybdopterin-synthase sulfur-carrier protein]-C-terminal-Gly-aminoethanethioate + L-cysteinyl-[cysteine desulfurase] + A + AMP + 2 H(+) [RHEA:48612]
Member: cyclic pyranopterin monophosphate synthase (EC 4.6.1.17); GTP 3',8-cyclase (EC 4.1.99.22). Genes: H0G86_005634 (A0A8G0LF32)
  (8S)-3',8-cyclo-7,8-dihydroguanosine 5'-triphosphate = cyclic pyranopterin phosphate + diphosphate [RHEA:49580]
  GTP + AH2 + S-adenosyl-L-methionine = (8S)-3',8-cyclo-7,8-dihydroguanosine 5'-triphosphate + 5'-deoxyadenosine + L-methionine + A + H(+) [RHEA:49576]
Other members. Genes: cnxG (H0G86_001786, A0A8G0PAU4)
